L-histidine biosynthesis in Rippkaea orientalis PCC 8801

Class: Amino-acid biosynthesis. Proteins placed by automatic annotation (unreviewed entries).

Sub-pathway: L-histidine from 5-phospho-alpha-D-ribose 1-diphosphate
Step 3 of 9: phosphoribosyl-AMP cyclohydrolase (EC 3.5.4.19); phosphoribosyl-ATP diphosphatase (EC 3.6.1.31). Genes: hisI (PCC8801_2700, B7K5G8)
  1-(5-phospho-beta-D-ribosyl)-5'-AMP + H2O = 1-(5-phospho-beta-D-ribosyl)-5-[(5-phospho-beta-D-ribosylamino)methylideneamino]imidazole-4-carboxamide [RHEA:20049]
  1-(5-phospho-beta-D-ribosyl)-ATP + H2O = 1-(5-phospho-beta-D-ribosyl)-5'-AMP + diphosphate + H(+) [RHEA:22828]
Step 5 of 9: imidazole glycerol-phosphate synthase (EC 4.3.2.10). Genes: hisF (PCC8801_0686, B7JXL4)
  5-[(5-phospho-1-deoxy-D-ribulos-1-ylimino)methylamino]-1-(5-phospho-beta-D-ribosyl)imidazole-4-carboxamide + L-glutamine = D-erythro-1-(imidazol-4-yl)glycerol 3-phosphate + 5-amino-1-(5-phospho-beta-D-ribosyl)imidazole-4-carboxamide + L-glutamate + H(+) [RHEA:24793]
Step 5 of 9: imidazole glycerol-phosphate synthase (EC 4.3.2.10); glutaminase (EC 3.5.1.2). Genes: hisH (PCC8801_1502, B7JUL3)
  5-[(5-phospho-1-deoxy-D-ribulos-1-ylimino)methylamino]-1-(5-phospho-beta-D-ribosyl)imidazole-4-carboxamide + L-glutamine = D-erythro-1-(imidazol-4-yl)glycerol 3-phosphate + 5-amino-1-(5-phospho-beta-D-ribosyl)imidazole-4-carboxamide + L-glutamate + H(+) [RHEA:24793]
  L-glutamine + H2O = L-glutamate + NH4(+) [RHEA:15889]
Step 6 of 9: imidazoleglycerol-phosphate dehydratase (EC 4.2.1.19). Genes: hisB (PCC8801_0092, B7K0P4)
  D-erythro-1-(imidazol-4-yl)glycerol 3-phosphate = 3-(imidazol-4-yl)-2-oxopropyl phosphate + H2O [RHEA:11040]
